Pathway: Cysteine and methionine metabolism - Saltatorellus ferox Poly30
KEGG pathway sfeo00270
Organism: Saltatorellus ferox Poly30
Derived from the reference map by orthology, which does not show that the pathway is active here.
Only part of this genome's gene assignments is listed here.
Class: Metabolism > Amino acid metabolism

Reactions
- L-Methionine => S-Adenosyl-L-methionine. Orthophosphate + Diphosphate + S-Adenosyl-L-methionine <=> ATP + L-Methionine + H2O (R00177, EC 2.5.1.6). Catalysed by S-adenosylmethionine synthetase: metK (Poly30_25990).
